One subsystem of AGORA2 Eggerthella lenta DSM 15644, a genome-scale metabolic model of Eggerthella lenta DSM 15644, version 2.01: 5 reactions and 8 genes.

reaction | equation | compartment | EC | gene rule | PMID
Propanoate:CoA ligase (AMP-forming) irreversible | ATP + H+ + Propionate => Propinol adenylate + Diphosphate | cytosol | - | Eggerthella_lenta_DSM15644.CDS.2709 or Eggerthella_lenta_DSM15644.CDS.1505 or Eggerthella_lenta_DSM15644.CDS.2709_CDS or Eggerthella_lenta_DSM15644.CDS.1505_CDS | -
Propinol Adenylate:Coa Ligase (AMP-Forming) Ec:6.2.1.17 Ec:6.2.1.1 | Propinol adenylate + CoA <=> AMP + H+ + Propanoyl-CoA | cytosol | 6.2.1.17 | Eggerthella_lenta_DSM15644.CDS.1505 or Eggerthella_lenta_DSM15644.CDS.2709 or Eggerthella_lenta_DSM15644.CDS.1505_CDS or Eggerthella_lenta_DSM15644.CDS.2709_CDS | -
ATP:(R)-Glycerate 3-Phosphotransferase Ec:2.7.1.31 | ATP + D-glycerate => 3-Phospho-D-glycerate + ADP + H+ | cytosol | 2.7.1.31 | Eggerthella_lenta_DSM15644.CDS.1378 or Eggerthella_lenta_DSM15644.CDS.1378_CDS | -
Isocitrate:NADP+ Oxidoreductase (Decarboxylating) Ec:1.1.1.42 | Isocitrate + NADP+ <=> oxalatosuccinate(3-) + H+ + NADPH | cytosol | 1.1.1.42 | Eggerthella_lenta_DSM15644.CDS.325 or Eggerthella_lenta_DSM15644.CDS.325_CDS | -
Oxalosuccinate:NADP+ Oxidoreductase (Decarboxylating) Ec:1.1.1.42 | oxalatosuccinate(3-) + H+ => 2-Oxoglutarate + CO2 | cytosol | 1.1.1.42 | Eggerthella_lenta_DSM15644.CDS.325 or Eggerthella_lenta_DSM15644.CDS.325_CDS | -

Subsystem: Unassigned